Organism: Thermomonospora cellulosilytica. Proteins placed by automatic annotation (unreviewed entries).

Sub-pathway: (S)-tetrahydrodipicolinate from L-aspartate
Step 1 of 4: aspartate kinase (EC 2.7.2.4). Genes: HNR21_000802 (A0A7W3R733)
  L-aspartate + ATP = 4-phospho-L-aspartate + ADP [RHEA:23776]
Step 2 of 4: aspartate-semialdehyde dehydrogenase (EC 1.2.1.11). Genes: asd (HNR21_000803, A0A7W3R6U5)
  L-aspartate 4-semialdehyde + phosphate + NADP(+) = 4-phospho-L-aspartate + NADPH + H(+) [RHEA:24284]
Step 3 of 4: 4-hydroxy-tetrahydrodipicolinate synthase (EC 4.3.3.7). Genes: dapA (HNR21_005854, A0A7W3N3R4)
  L-aspartate 4-semialdehyde + pyruvate = (2S,4S)-4-hydroxy-2,3,4,5-tetrahydrodipicolinate + H2O + H(+) [RHEA:34171]
Step 4 of 4: 4-hydroxy-tetrahydrodipicolinate reductase (EC 1.17.1.8). Genes: dapB (HNR21_005868, A0A7W3N3N9)
  (S)-2,3,4,5-tetrahydrodipicolinate + NAD(+) + H2O = (2S,4S)-4-hydroxy-2,3,4,5-tetrahydrodipicolinate + NADH + H(+) [RHEA:35323]
  (S)-2,3,4,5-tetrahydrodipicolinate + NADP(+) + H2O = (2S,4S)-4-hydroxy-2,3,4,5-tetrahydrodipicolinate + NADPH + H(+) [RHEA:35331]

Sub-pathway: DL-2,6-diaminopimelate from LL-2,6-diaminopimelate
Step 1 of 1: diaminopimelate epimerase (EC 5.1.1.7). Genes: dapF (HNR21_005819, A0A7W3N3U5)
  (2S,6S)-2,6-diaminopimelate = meso-2,6-diaminopimelate [RHEA:15393]

Sub-pathway: L-lysine from DL-2,6-diaminopimelate
Step 1 of 1: diaminopimelate decarboxylase (EC 4.1.1.20). Genes: lysA (HNR21_006610, A0A7W3N5A2)
  meso-2,6-diaminopimelate + H(+) = L-lysine + CO2 [RHEA:15101]

Pathway: L-lysine biosynthesis via DAP pathway (amino-acid biosynthesis) in Thermomonospora cellulosilytica.
